Ether lipid biosynthesis in Leucopsar rothschildi

Class: Glycerolipid metabolism. Proteins placed by automatic annotation (unreviewed entries).

Member: alkylglycerone-phosphate synthase (EC 2.5.1.26). Genes: Agps_0 (LEUROT_R12981, A0A7K8EBW1), Agps_2 (LEUROT_R12986, A0A7K8EC27), Agps_1 (LEUROT_R12983, A0A7K8ECN7)
  a long chain fatty alcohol + a 1-acylglycerone 3-phosphate = a 1-O-alkylglycerone 3-phosphate + a long-chain fatty acid + H(+) [RHEA:36171]
